A KEGG organism pathway
Organism: Rossellomorea aquimaris (Prokaryotes > Bacteria > Bacilli > Rossellomorea)
Derived from the reference map by orthology, which does not show that the pathway is active here.

Genes
U9J35_00045: 16S ribosomal RNA [K01977]
U9J35_00185: 16S ribosomal RNA [K01977]
U9J35_00500: 16S ribosomal RNA [K01977]
U9J35_00560: 16S ribosomal RNA [K01977]
U9J35_00950: 16S ribosomal RNA [K01977]
U9J35_01445: 16S ribosomal RNA [K01977]
U9J35_01700: 16S ribosomal RNA [K01977]
U9J35_06830: 16S ribosomal RNA [K01977]
U9J35_18440: 16S ribosomal RNA [K01977]
U9J35_20490: 16S ribosomal RNA [K01977]
U9J35_20505: 16S ribosomal RNA [K01977]
U9J35_00060: 23S ribosomal RNA [K01980]
U9J35_00200: 23S ribosomal RNA [K01980]
U9J35_00505: 23S ribosomal RNA [K01980]
U9J35_00565: 23S ribosomal RNA [K01980]
U9J35_00955: 23S ribosomal RNA [K01980]
U9J35_01450: 23S ribosomal RNA [K01980]
U9J35_01705: 23S ribosomal RNA [K01980]
U9J35_06835: 23S ribosomal RNA [K01980]
U9J35_18435: 23S ribosomal RNA [K01980]
U9J35_20485: 23S ribosomal RNA [K01980]
U9J35_20500: 23S ribosomal RNA [K01980]
rrf (U9J35_00065): 5S ribosomal RNA [K01985]
rrf (U9J35_00205): 5S ribosomal RNA [K01985]
rrf (U9J35_00510): 5S ribosomal RNA [K01985]
rrf (U9J35_00570): 5S ribosomal RNA [K01985]
rrf (U9J35_00960): 5S ribosomal RNA [K01985]
rrf (U9J35_01455): 5S ribosomal RNA [K01985]
rrf (U9J35_01710): 5S ribosomal RNA [K01985]
rrf (U9J35_06840): 5S ribosomal RNA [K01985]
rrf (U9J35_18430): 5S ribosomal RNA [K01985]
rrf (U9J35_20480): 5S ribosomal RNA [K01985]
rrf (U9J35_20495): 5S ribosomal RNA [K01985]
rpsA (U9J35_14300): 30S ribosomal protein S1 [K02945]
rpsB (U9J35_10015): 30S ribosomal protein S2 [K02967]
rpsC (U9J35_00765): 30S ribosomal protein S3 [K02982]
rpsD (U9J35_17770): 30S ribosomal protein S4 [K02986]
rpsE (U9J35_00820): 30S ribosomal protein S5 [K02988]
rpsF (U9J35_22695): 30S ribosomal protein S6 [K02990]
rpsG (U9J35_00715): 30S ribosomal protein S7 [K02992]
rpsH (U9J35_00805): 30S ribosomal protein S8 [K02994]
rpsI (U9J35_00910): 30S ribosomal protein S9 [K02996]
rpsJ (U9J35_00730): 30S ribosomal protein S10 [K02946]
rpsK (U9J35_00870): 30S ribosomal protein S11 [K02948]
rpsL (U9J35_00710): 30S ribosomal protein S12 [K02950]
rpsM (U9J35_00865): 30S ribosomal protein S13 [K02952]
U9J35_00800: type Z 30S ribosomal protein S14 [K02954]
rpsN (U9J35_20010): 30S ribosomal protein S14 [K02954]
rpsO (U9J35_10110): 30S ribosomal protein S15 [K02956]
rpsP (U9J35_09750): 30S ribosomal protein S16 [K02959]
rpsQ (U9J35_00780): 30S ribosomal protein S17 [K02961]
rpsR (U9J35_22685): 30S ribosomal protein S18 [K02963]
rpsS (U9J35_00755): 30S ribosomal protein S19 [K02965]
rpsT (U9J35_15620): 30S ribosomal protein S20 [K02968]
rpsU (U9J35_15540): 30S ribosomal protein S21 [K02970]
rplA (U9J35_00675): 50S ribosomal protein L1 [K02863]
rplB (U9J35_00750): 50S ribosomal protein L2 [K02886]
rplC (U9J35_00735): 50S ribosomal protein L3 [K02906]
rplD (U9J35_00740): 50S ribosomal protein L4 [K02926]
rplE (U9J35_00795): 50S ribosomal protein L5 [K02931]
rplF (U9J35_00810): 50S ribosomal protein L6 [K02933]
U9J35_00705: 50S ribosomal protein L7ae-like protein [K07590]
rplI (U9J35_22665): 50S ribosomal protein L9 [K02939]
rplJ (U9J35_00680): 50S ribosomal protein L10 [K02864]
rplK (U9J35_00670): 50S ribosomal protein L11 [K02867]
rplL (U9J35_00685): 50S ribosomal protein L7/L12 [K02935]
rplM (U9J35_00905): 50S ribosomal protein L13 [K02871]
rplN (U9J35_00785): 50S ribosomal protein L14 [K02874]
rplO (U9J35_00830): 50S ribosomal protein L15 [K02876]
rplP (U9J35_00770): 50S ribosomal protein L16 [K02878]
rplQ (U9J35_00880): 50S ribosomal protein L17 [K02879]
rplR (U9J35_00815): 50S ribosomal protein L18 [K02881]
rplS (U9J35_09775): 50S ribosomal protein L19 [K02884]
rplT (U9J35_16580): 50S ribosomal protein L20 [K02887]
rplU (U9J35_16100): 50S ribosomal protein L21 [K02888]
rplV (U9J35_00760): 50S ribosomal protein L22 [K02890]
rplW (U9J35_00745): 50S ribosomal protein L23 [K02892]
rplX (U9J35_00790): 50S ribosomal protein L24 [K02895]
U9J35_00335: 50S ribosomal protein L25/general stress protein Ctc [K02897]
rpmA (U9J35_16090): 50S ribosomal protein L27 [K02899]
rpmB (U9J35_09670): 50S ribosomal protein L28 [K02902]
rpmC (U9J35_00775): 50S ribosomal protein L29 [K02904]
rpmD (U9J35_00825): 50S ribosomal protein L30 [K02907]
rpmE (U9J35_21740): 50S ribosomal protein L31 [K02909]
rpmF (U9J35_09335): 50S ribosomal protein L32 [K02911]
rpmG (U9J35_00655): 50S ribosomal protein L33 [K02913]
rpmG (U9J35_15250): 50S ribosomal protein L33 [K02913]
rpmH (U9J35_22770): 50S ribosomal protein L34 [K02914]
rpmI (U9J35_16585): 50S ribosomal protein L35 [K02916]
rpmJ (U9J35_00860): 50S ribosomal protein L36 [K02919]

Name of this pathway: Ribosome - Rossellomorea aquimaris
KEGG pathway raz03010
Class: Genetic Information Processing > Translation
